L-valine biosynthesis in Kosakonia arachidis

Class: Amino-acid biosynthesis. Proteins placed by automatic annotation (unreviewed entries).

Sub-pathway: L-valine from pyruvate
Step 1 of 4: acetolactate synthase (EC 2.2.1.6). Genes: SAMN05192562_103559 (A0A1I7CGR6), SAMN05192562_103558 (A0A1I7CGS0), SAMN05192562_10566 (A0A1I7DGX2), SAMN05192562_10565 (A0A1I7DH37), SAMN05192562_1117 (A0A1I7E6N9)
  2 pyruvate + H(+) = (2S)-2-acetolactate + CO2 [RHEA:25249]
Step 2 of 4: ketol-acid reductoisomerase (NADP(+)) (EC 1.1.1.86); ketol-acid reductoisomerase [NAD(P)(+)] (EC 1.1.1.383). Genes: ilvC (SAMN05192562_11113, A0A1I7E6W7)
  (2R)-2,3-dihydroxy-3-methylbutanoate + NADP(+) = (2S)-2-acetolactate + NADPH + H(+) [RHEA:22068]
  (2R,3R)-2,3-dihydroxy-3-methylpentanoate + NADP(+) = (S)-2-ethyl-2-hydroxy-3-oxobutanoate + NADPH + H(+) [RHEA:13493]
Step 3 of 4: dihydroxy-acid dehydratase (EC 4.2.1.9). Genes: ilvD (SAMN05192562_11110, A0A1I7E6S9)
  (2R)-2,3-dihydroxy-3-methylbutanoate = 3-methyl-2-oxobutanoate + H2O [RHEA:24809]
  (2R,3R)-2,3-dihydroxy-3-methylpentanoate = (S)-3-methyl-2-oxopentanoate + H2O [RHEA:27694]
Step 4 of 4: branched-chain-amino-acid transaminase (EC 2.6.1.42). Genes: ilvE (SAMN05192562_1119, A0A1I7E6R3)
  L-leucine + 2-oxoglutarate = 4-methyl-2-oxopentanoate + L-glutamate [RHEA:18321]
  L-valine + 2-oxoglutarate = 3-methyl-2-oxobutanoate + L-glutamate [RHEA:24813]
  L-isoleucine + 2-oxoglutarate = (S)-3-methyl-2-oxopentanoate + L-glutamate [RHEA:24801]
